EMBL GEMs Chromohalobacter japonicus CJ: Central Metabolism
Organism: Chromohalobacter japonicus CJ
3 reactions and 3 genes.
The model file names no subsystems; reactions are grouped by the subsystem or pathway that their identifiers have in BiGG, VMH, KEGG or MetaCyc, so a group may be only a fragment of its pathway.

- FAD + Glycerol 3-phosphate -> Dihydroxyacetone phosphate + FADH2 in the cytosol. Glycerol-3-phosphate dehydrogenase (FAD) (EC 1.1.99.5), encoded by WP_040242127.1.
- Myo-Inositol + NAD+ -> H+ + NADH + 2-Inosose in the cytosol. Inositol 2-dehydrogenase (EC 1.1.1.18), encoded by WP_040244634.1 or WP_040244640.1.
- CoA + Pyruvate + Ferredoxin (oxidized form 4:2) -> Acetyl-CoA + CO2 + H+ + Ferredoxin (reduced form 4:2) in the cytosol. Pyruvate synthase, no gene assigned.